DUMP biosynthesis in Halomonas halmophila

Class: Pyrimidine metabolism. Proteins placed by automatic annotation (unreviewed entries).

Sub-pathway: dUMP from dCTP (dUTP route)
Step 1 of 2: dCTP deaminase (EC 3.5.4.13). Genes: dcd (HHA01_08960, A0A4Y4EVT5)
  dCTP + H2O + H(+) = dUTP + NH4(+) [RHEA:22680]
Step 2 of 2: dUTP diphosphatase (EC 3.6.1.23). Genes: dut (HHA01_24370, A0A4Y4F755)
  dUTP + H2O = dUMP + diphosphate + H(+) [RHEA:10248]
